Lipopolysaccharide Biosynthesis / Recycling in Magnetofaba australis IT 1
Subsystem of EMBL GEMs Magnetofaba australis IT 1, a genome-scale metabolic model of Magnetofaba australis IT 1. It holds 33 reactions and 27 genes.
The model file names no subsystems; reactions are grouped by the subsystem or pathway that their identifiers have in BiGG, VMH, KEGG or MetaCyc, so a group may be only a fragment of its pathway.

1. 3-deoxy -D-manno-octulosonic -acid 8-phosphate synthase, EC 2.5.1.55
   D-Arabinose 5-phosphate + H2O + Phosphoenolpyruvate => 3-Deoxy-D-manno-octulosonate 8-phosphate + Phosphate  (cytosol)
   Genes: WP_085441593.1

2. 3-deoxy-manno-octulosonate-8-phosphatase, EC 3.1.3.45
   H2O + 3-Deoxy-D-manno-octulosonate 8-phosphate => 3-Deoxy-D-manno-2-octulosonate + Phosphate  (cytosol)
   Genes: WP_085443498.1

3. 3-deoxy-manno-octulosonate cytidylyltransferase, EC 2.7.7.38
   CTP + 3-Deoxy-D-manno-2-octulosonate => CMP-3-deoxy-D-manno-octulosonate + Diphosphate  (cytosol)
   Genes: WP_085441591.1

4. 3-deoxy-D-manno-octulosonic acid transferase, EC 2.4.99.12
   CMP-3-deoxy-D-manno-octulosonate + 2,3,2'3'-Tetrakis(beta-hydroxymyristoyl)-D-glucosaminyl-1,6-beta-D-glucosamine 1,4'-bisphosphate => CMP + H+ + KDO-lipid IV(A)  (cytosol)
   Genes: WP_085442401.1

5. 3-deoxy-D-manno-octulosonic acid transferase, EC 2.4.99.13
   CMP-3-deoxy-D-manno-octulosonate + KDO-lipid IV(A) => CMP + H+ + KDO(2)-lipid IV(A)  (cytosol)
   Genes: WP_085442401.1

6. Endotoxin Synthesis (lauroyl transferase), EC 2.3.1.241
   Dodecanoyl-ACP (n-C12:0ACP) + KDO(2)-lipid IV(A) => Acyl carrier protein + KDO(2)-lipid IV(A) with laurate  (cytosol)
   Genes: WP_085441584.1

7. UDP-N-acetylglucosamine acyltransferase, EC 2.3.1.129
   (R)-3-Hydroxytetradecanoyl-[acyl-carrier protein] + UDP-N-acetyl-D-glucosamine <=> Acyl carrier protein + UDP-3-O-(3-hydroxytetradecanoyl)-N-acetylglucosamine  (cytosol)
   Genes: WP_085441801.1 or (WP_085441801.1 and WP_085441870.1)

8. UDP-3-O-acetylglucosamine deacetylase, EC 3.5.1.108
   H2O + UDP-3-O-(3-hydroxytetradecanoyl)-N-acetylglucosamine => Acetate + UDP-3-O-(3-hydroxytetradecanoyl)-D-glucosamine  (cytosol)
   Genes: WP_085440982.1

9. UDP-3-O-(3-hydroxymyristoyl)glucosamine acyltransferase, EC 2.3.1.191
   (R)-3-Hydroxytetradecanoyl-[acyl-carrier protein] + UDP-3-O-(3-hydroxytetradecanoyl)-D-glucosamine => Acyl carrier protein + H+ + UDP-2,3-bis(3-hydroxytetradecanoyl)glucosamine  (cytosol)
   Genes: WP_085444682.1

10. Lipid A disaccaride synthase, EC 2.4.1.182
   2,3-Bis(3-hydroxytetradecanoyl)-beta-D-glucosaminyl 1-phosphate + UDP-2,3-bis(3-hydroxytetradecanoyl)glucosamine => H+ + Lipid A Disaccharide + UDP  (cytosol)
   Genes: WP_085441804.1

11. Tetraacyldisaccharide 4'kinase, EC 2.7.1.130
   ATP + Lipid A Disaccharide => ADP + H+ + 2,3,2'3'-Tetrakis(beta-hydroxymyristoyl)-D-glucosaminyl-1,6-beta-D-glucosamine 1,4'-bisphosphate  (cytosol)
   Genes: WP_085442400.1

12. UDP-sugar hydrolase, EC 3.6.1.54
   H2O + UDP-2,3-bis(3-hydroxytetradecanoyl)glucosamine => 2 H+ + 2,3-Bis(3-hydroxytetradecanoyl)-beta-D-glucosaminyl 1-phosphate + UMP  (cytosol)

13. Endotoxin Synthesis (myristoyl transferase), EC 2.3.1.243
   KDO(2)-lipid IV(A) with laurate + Myristoyl-ACP (n-C14:0ACP) => Acyl carrier protein + KDO(2)-lipid (A)  (cytosol)

14. Heptosyltransferase I (LPS core synthesis), EC 2.4
   ADP-L-glycero-D-manno-heptose + KDO(2)-lipid (A) => ADP + H+ + Heptosyl-kdo2-lipidA  (cytosol)
   Genes: WP_085441583.1

15. Heptosyltransferase II (LPS core synthesis), EC 2
   ADP-L-glycero-D-manno-heptose + Heptosyl-kdo2-lipidA => ADP + H+ + Heptosyl-heptosyl-kdo2-lipidA  (cytosol)
   Genes: WP_085441585.1

16. Glucosyltransferase (LPS core synthesis) (glucosyl-(1->4Hep1)-heptosyl-(1->3)-heptosyl-(1->5)-kdo2-lipidA)
   Heptosyl-heptosyl-kdo2-lipidA + UDPglucose => H+ + UDP + Glucosyl-heptosyl-heptosyl-kdo2-lipidA  (cytosol)
   Genes: WP_085441582.1

17. Heptosyltransferase (LPS core synthesis) (heptosyl-(1->3Hep2)-glucosyl-(1->4Hep1)-heptosyl-(1->3)-heptosyl-(1->5)-kdo2-lipidA)
   ADP-L-glycero-D-manno-heptose + Glucosyl-heptosyl-heptosyl-kdo2-lipidA => ADP + H+ + Heptosyl-glucosyl-heptosyl-heptosyl-kdo2-lipidA  (cytosol)

18. Geobacter metallireucens modelified lipid A transport via ABC system (periplasm)
   ATP [cytosol] + H2O [cytosol] + Heptosyl-glucosyl-heptosyl-heptosyl-kdo2-lipidA [cytosol] => ADP [cytosol] + H+ [cytosol] + Phosphate [cytosol] + Heptosyl-glucosyl-heptosyl-heptosyl-kdo2-lipidA [periplasm]
   Genes: WP_085441806.1

19. 4-amino-4-deoxy-L-arabinotransferase (LPS lipid A modification, periplasmic face of membrane))
   Undecaprenyl phosphate-4-amino-4-deoxy-L-arabinose + Heptosyl-glucosyl-heptosyl-heptosyl-kdo2-lipidA => Undecaprenyl phosphate + 4-Amino-4-deoxy-L-arabinose modified core oligosaccharide lipid A (G. metallireducens, variant 1)  (periplasm)

20. G. metallireducens core lipid A transport via ABC system (periplasm to extracellular)
   ATP [cytosol] + H2O [cytosol] + 4-Amino-4-deoxy-L-arabinose modified core oligosaccharide lipid A (G. metallireducens, variant 1) [periplasm] => ADP [cytosol] + H+ [cytosol] + Phosphate [cytosol] + 4-Amino-4-deoxy-L-arabinose modified core oligosaccharide lipid A (G. metallireducens, variant 1) [extracellular space]

21. Undecaprenyl phosphate transport (cytoplasm to periplasm)
   Undecaprenyl phosphate [periplasm] => Undecaprenyl phosphate [cytosol]

22. Lipid A transport via ABC system (periplasm)
   ATP [cytosol] + H2O [cytosol] + KDO(2)-lipid (A) [cytosol] => ADP [cytosol] + H+ [cytosol] + Phosphate [cytosol] + KDO(2)-lipid (A) [periplasm]
   Genes: WP_085441500.1 or WP_085441806.1

23. Phosphoethanolamine transferase (c-C16:1)
   KDO(2)-lipid (A) + Phosphatidylethanolamine (dihexadec-9enoyl, n-C16:1) => 1,2-Diacyl-sn-glycerol (dihexadec-9-enoyl, n-C16:1) + Phosphoethanolamine KDO(2)-lipid (A)  (periplasm)
   Genes: WP_085440454.1

24. Phosphoethanolamine lipid A transport via vector (periplasm to extracellular)
   Phosphoethanolamine KDO(2)-lipid (A) [periplasm] => Phosphoethanolamine KDO(2)-lipid (A) [extracellular space]

25. Phosphoethanolamine transferase (c-C16:1)
   KDO(2)-lipid (A) + Phosphatidylethanolamine (dioctadec-11-enoyl, n-C18:1) => 1,2-Diacyl-sn-glycerol (dioctadec-11-enoyl, n-C18:1) + Phosphoethanolamine KDO(2)-lipid (A)  (periplasm)
   Genes: WP_085440454.1

26. Sedoheptulose 7-phosphate isomerase, EC 5.3.1.28
   Sedoheptulose 7-phosphate => D-Glycero-D-manno-heptose 7-phosphate  (cytosol)
   Genes: WP_085441588.1 or WP_085444625.1

27. D-glycero-D-manno-heptose 7-phosphate kinase
   ATP + D-Glycero-D-manno-heptose 7-phosphate => ADP + D-Glycero-D-manno-heptose 1,7-bisphosphate + H+  (cytosol)
   Genes: WP_085441587.1

28. D-glycero-D-manno-heptose 1,7-bisphosphate phosphatase
   D-Glycero-D-manno-heptose 1,7-bisphosphate + H2O => D-Glycero-D-manno-heptose 1-phosphate + Phosphate  (cytosol)
   Genes: WP_085441589.1

29. D-glycero-D-manno-hepose 1-phosphate adenyltransferase, EC 2.7.7.70
   ATP + D-Glycero-D-manno-heptose 1-phosphate + H+ => ADP-D-glycero-D-manno-heptose + Diphosphate  (cytosol)
   Genes: WP_085441587.1

30. ADP-D-glycero-D-manno-heptose epimerase, EC 5.1.3.20
   ADP-D-glycero-D-manno-heptose => ADP-L-glycero-D-manno-heptose  (cytosol)
   Genes: WP_085441586.1

31. UDP-glucuronate C-4'' decarboxylase, EC 1.1.1.305
   NAD+ + UDP-D-glucuronate => CO2 + NADH + UDP-4-keto-pyranose  (cytosol)
   Genes: WP_085444429.1

32. UDP-4''-ketopentose:UDP-4-amino-4-deoxy-L-arabinose aminotransferase, EC 2.6.1.87
   L-Glutamate + UDP-4-keto-pyranose <=> 2-Oxoglutarate + Uridine 5''-diphospho-{beta}-4-deoxy-4-amino-L-arabinose  (cytosol)
   Genes: WP_085444435.1 or WP_085444604.1 or WP_085445909.1 or WP_085446613.1

33. Transport (cytoplasm to periplasm)
   Undecaprenyl phosphate-4-amino-4-deoxy-L-arabinose [cytosol] => Undecaprenyl phosphate-4-amino-4-deoxy-L-arabinose [periplasm]